p75NTR regulates axonogenesis

Organism: Rattus norvegicus
Source: Reactome R-RNO-193697; GO: regulation of axonogenesis (GO:0050770)

Inferred computationally, by protein orthology, from the curated human pathway; names of forms and residue numbers follow that pathway's proteins.

Parent pathway: p75 NTR receptor-mediated signalling
Contains the pathways:
- Axonal growth stimulation
- Axonal growth inhibition (RHOA activation)

PMID: 17335080

Genes (sub-pathways included) (9): Arhgdia, G3V881, Mag, Mcf2, Ngf, Ngfr, Omg, Rhoa, Rtn4